Organism: Stutzerimonas nosocomialis. Proteins placed by automatic annotation (unreviewed entries).

Sub-pathway: carbamoyl phosphate from L-arginine
Step 1 of 2: arginine deiminase (EC 3.5.3.6). Genes: arcA (DN820_15225, A0A5R9QBZ7)
  L-arginine + H2O = L-citrulline + NH4(+) [RHEA:19597]

Pathway: L-arginine degradation via ADI pathway (amino-acid degradation) in Stutzerimonas nosocomialis.
